164.5 (emmamglass/ProbioticsAndWomensHealth): Glycolysis / Gluconeogenesis
Organism: Treponema pectinovorum
21 reactions and 23 genes.
The model file names no subsystems; reactions are grouped by the subsystem or pathway that their identifiers have in BiGG, VMH, KEGG or MetaCyc, so a group may be only a fragment of its pathway.
The model names genes by KEGG entries, such as salx:SALLE_v1c03860. These are probably homologs, not this organism's own genes.

1. Phosphoglucomutase (rxn33867_c), EC 5.4.2.2, 5.4.2.5
   Glucose-1-phosphate <=> D-glucose-6-phosphate  (cytosol)
   Genes: salx:SALLE_v1c03860 or tsu:Tresu_2063 or tbe:Trebr_1942

2. Glucose-6-Phosphate Isomerase (rxn34220_c), EC 5.1.3.15, 5.3.1.9
   D-glucose-6-phosphate <=> beta-D-Glucose 6-phosphate  (cytosol)
   Genes: tsu:Tresu_0984

3. Glucokinase (rxn33404_c), EC 2.7.1.1, 2.7.1.2
   beta-D-Glucose + ATP <=> beta-D-Glucose 6-phosphate + ADP + H+  (cytosol)
   Genes: tsu:Tresu_1557

4. Glucose-6-Phosphate Isomerase (rxn33486_c), EC 5.3.1.9
   beta-D-Glucose 6-phosphate <=> D-fructose-6-phosphate  (cytosol)
   Genes: tsu:Tresu_0984

5. ATP:alpha-D-glucose 6-phosphotransferase (rxn38359_c), EC 2.7.1.1, 2.7.1.2
   ATP + ALPHA-D-GLUCOSE <=> 6-O-phosphonato-alpha-D-glucopyranose + ADP + H+  (cytosol)
   Genes: tsu:Tresu_1557

6. RXN-6182 (rxn38399_c), EC 5.3.1.9
   6-O-phosphonato-alpha-D-glucopyranose <=> 6-O-phosphonato-beta-D-fructofuranose  (cytosol)
   Genes: tsu:Tresu_0984

7. 6-phosphofructokinase (rxn38004_c), EC 2.7.1.11
   ATP + 6-O-phosphonato-beta-D-fructofuranose <=> ADP + H+ + 1,6-di-O-phosphonato-beta-D-fructofuranose  (cytosol)
   Genes: tsu:Tresu_2204 or eel:EUBELI_00064

8. 1,6-Diphosphofructose aldolase (rxn38097_c), EC 4.1.2.13
   1,6-di-O-phosphonato-beta-D-fructofuranose <=> Glycerone-phosphate + Glyceraldehyde3-phosphate  (cytosol)
   Genes: tsu:Tresu_1054

9. Triosephosphate Isomerase (rxn33035_c), EC 5.3.1.1
   Glyceraldehyde3-phosphate <=> Glycerone-phosphate  (cytosol)
   Genes: tsu:Tresu_0969

10. 3-phosphoglyceraldehyde dehydrogenase (rxn38113_c), EC 1.2.1.12, 1.2.1.59
   NAD + Phosphate + Glyceraldehyde3-phosphate <=> NADH + H+ + 1,3-Bisphospho-D-glycerate  (cytosol)
   Genes: esu:EUS_12130

11. 3-PGK (rxn38257_c), EC 2.7.2.3
   3-Phosphoglycerate + ATP <=> 1,3-Bisphospho-D-glycerate + ADP  (cytosol)
   Genes: tbe:Trebr_0834

12. ALCOHOL-DEHYDROG-RXN (rxn38034_c), EC 1.1.1.1, 1.1.1.71
   Ethanol + NAD <=> NADH + H+ + Acetaldehyde  (cytosol)
   Genes: tphg:FUT81_02790 or erh:ERH_1346

13. 2-Phospho-D-glycerate 2,3-phosphomutase (rxn35234_c), EC 5.4.2.1, 5.4.2.11, 5.4.2.12
   3-Phosphoglycerate <=> 2-Phospho-D-glycerate  (cytosol)
   Genes: clo:HMPREF0868_0988

14. 14-3-2-protein (rxn37953_c), EC 4.2.1.11
   2-Phospho-D-glycerate <=> H2O + Phosphoenolpyruvate  (cytosol)
   Genes: ral:Rumal_2834

15. ATP:pyruvate 2-O-phosphotransferase (rxn35242_c), EC 2.7.1.40
   ADP + Phosphoenolpyruvate + H+ <=> ATP + Pyruvate  (cytosol)
   Genes: tsu:Tresu_0490

16. pyruvate synthase (rxn35453_c), EC 1.2.7.-, 1.2.7.1
   CoA + Pyruvate + 2 Oxidizedferredoxin <=> CO2 + Acetyl-CoA + H+ + 2 Reducedferredoxin  (cytosol)
   Genes: ctyk:CTK_C21650

17. pyruvate dehydrogenase E1 component alpha subunit (rxn31361_c), EC 1.2.4.1, 2.2.1.6, 4.1.1.1
   Pyruvate + TPP + H+ => CO2 + 2-Hydroxyethyl-ThPP  (cytosol)
   Genes: tsu:Tresu_0381 or tsu:Tresu_2055 or tsu:Tresu_1469

18. Gtp:Oxaloacetate Carboxy-Lyase (Adding Gtp;Phosphoenolpyruvate-Forming) (rxn00305_c), EC 4.1.1.32
   Oxaloacetate + GTP <=> CO2 + GDP + Phosphoenolpyruvate  (cytosol)
   Genes: tsu:Tresu_2076

19. Acetyl-Coa Synthetase (rxn30338_c), EC 6.2.1.1
   ATP + CoA + Acetate => PPi + AMP + Acetyl-CoA + H+  (cytosol)
   Genes: tbe:Trebr_2154

20. Aldose 1-epimerase (rxn34185_c), EC 5.1.3.3
   D-Glucose <=> beta-D-Glucose  (cytosol)
   Genes: paea:R70723_13765

21. Itp:Oxaloacetate Carboxy-Lyase (Adding Itp; Phosphoenolpyruvate-Forming) (rxn00519_c), EC 4.1.1.32
   Oxaloacetate + ITP => CO2 + Phosphoenolpyruvate + IDP  (cytosol)
   Genes: tsu:Tresu_2076

Genes: salx:SALLE_v1c03860, tsu:Tresu_2063, tbe:Trebr_1942, tsu:Tresu_1557, tsu:Tresu_0969, tsu:Tresu_1054, tsu:Tresu_0490, tsu:Tresu_2204, eel:EUBELI_00064, tsu:Tresu_0984, tphg:FUT81_02790, erh:ERH_1346, tbe:Trebr_0834, clo:HMPREF0868_0988, ctyk:CTK_C21650, tsu:Tresu_0381, tsu:Tresu_2055, tsu:Tresu_1469, tbe:Trebr_2154, paea:R70723_13765, ral:Rumal_2834, esu:EUS_12130, tsu:Tresu_2076